Chlorocyclohexane and chlorobenzene degradation in Francisella salimarina
Subsystem of 2599927.4 (emmamglass/ProbioticsAndWomensHealth), a genome-scale metabolic model of Francisella salimarina. It holds 10 reactions and 5 genes.
The model file names no subsystems; reactions are grouped by the subsystem or pathway that their identifiers have in BiGG, VMH, KEGG or MetaCyc, so a group may be only a fragment of its pathway.
The model names genes by KEGG entries, such as ccn:H924_10110. These are probably homologs, not this organism's own genes.

reaction | equation | compartment | EC | gene rule | PMID
rxn03691 | 3-Chloro-cis,cis-muconate + H+ <=> Protoanemonin + CO2 + Cl- | cytosol | 5.5.1.1 | ccn:H924_10110 | -
LINB2-RXN | 2,4,5-Trichloro-2,5-cyclohexadiene-1-ol + H2O <=> 2,5-Dichloro-2,5-cyclohexadiene-1,4-diol + H+ + Cl- | cytosol | 3.8.1.5 | dia:Dtpsy_1592 | -
1,3,4,6-Tetrachloro-1,4-cyclohexadiene chlorohydrolase | 1,3,4,6-Tetrachloro-1,4-cyclohexadiene + H2O <=> H+ + Cl- + 2,4,5-Trichloro-2,5-cyclohexadiene-1-ol | cytosol | 3.8.1.5 | dia:Dtpsy_1592 | -
beta-hexachlorocyclohexane halidohydrolase | beta-BHC + H2O <=> beta-2,3,4,5,6-Pentachlorocyclohexanol + H+ + Cl- | cytosol | 3.8.1.5 | dia:Dtpsy_1592 | -
beta-2,3,4,5,6-Pentachlorocyclohexanol halidohydrolase | H2O + beta-2,3,4,5,6-Pentachlorocyclohexanol <=> beta-2,3,5,6-Tetrachloro-1,4-cyclohexanediol + H+ + Cl- | cytosol | 3.8.1.5 | dia:Dtpsy_1592 | -
Protoanemonin lactonohydrolase | H2O + Protoanemonin <=> cis-Acetylacrylate + H+ | cytosol | 3.1.1.45 | srub:C2R22_03425 or xba:C7S18_18470 or dpg:DESPIGER_0862 | -
4-carboxymethylenebut-2-en-4-olide lactonohydrolase | trans-4-Carboxymethylenebut-2-en-4-olide + H2O <=> Maleylacetate + H+ | cytosol | 3.1.1.45 | srub:C2R22_03425 or xba:C7S18_18470 or dpg:DESPIGER_0862 | -
4-Carboxymethylenebut-2-en-4-olide lactonohydrolase | 4-Carboxymethylenebut-2-en-4-olide + H2O <=> H+ + Maleylacetate | cytosol | 3.1.1.45 | srub:C2R22_03425 or xba:C7S18_18470 or dpg:DESPIGER_0862 | -
4-carboxymethylenebut-2-en-4-olide lactonohydrolase | 2,5-Dichloro-carboxymethylenebut-2-en-4-olide + H2O => 2,5-Dichloro-4-oxohex-2-enedioate + H+ | cytosol | 3.1.1.45 | srub:C2R22_03425 or xba:C7S18_18470 or dpg:DESPIGER_0862 | -
2,3,5-trichlorodienelactone lactonohydrolase | 2,3,5-Trichlorodienelactone + H2O => 2,3,5-Trichloromaleylacetate + H+ | cytosol | 3.1.1.45 | srub:C2R22_03425 or xba:C7S18_18470 or dpg:DESPIGER_0862 | -